Pathway: Degradation of flavonoids - Oerskovia sp. KBS0722
KEGG pathway oek00946
Organism: Oerskovia sp. KBS0722 (Prokaryotes > Bacteria > Actinomycetota > Oerskovia)
Projected from a reference pathway through KEGG orthologs, so not all of it need apply to this organism.
Class: Metabolism > Biosynthesis of other secondary metabolites

## Reactions
Daidzin => Daidzein. Daidzin + H2O <=> Daidzein + beta-D-Glucose (R13051, EC 3.2.1.21). Catalysed by beta-glucosidase: FFI11_005735, FFI11_006885, FFI11_010045, FFI11_010050, FFI11_011020, FFI11_012095, FFI11_012860, FFI11_012875, FFI11_012885; beta-glucosidase: FFI11_001940, FFI11_013315, FFI11_017560, FFI11_018270.
Genistin => Genistein. Genistin + H2O <=> Genistein + beta-D-Glucose (R13052, EC 3.2.1.21). Catalysed by beta-glucosidase: FFI11_005735, FFI11_006885, FFI11_010045, FFI11_010050, FFI11_011020, FFI11_012095, FFI11_012860, FFI11_012875, FFI11_012885; beta-glucosidase: FFI11_001940, FFI11_013315, FFI11_017560, FFI11_018270.
Isoquercitrin => Quercetin. Isoquercitrin + H2O <=> Quercetin + beta-D-Glucose (R13065, EC 3.2.1.21). Catalysed by beta-glucosidase: FFI11_005735, FFI11_006885, FFI11_010045, FFI11_010050, FFI11_011020, FFI11_012095, FFI11_012860, FFI11_012875, FFI11_012885; beta-glucosidase: FFI11_001940, FFI11_013315, FFI11_017560, FFI11_018270.
Naringenin 7-O-beta-D-glucoside => Naringenin. Naringenin 7-O-beta-D-glucoside + H2O <=> Naringenin + beta-D-Glucose (R13081, EC 3.2.1.21). Catalysed by beta-glucosidase: FFI11_005735, FFI11_006885, FFI11_010045, FFI11_010050, FFI11_011020, FFI11_012095, FFI11_012860, FFI11_012875, FFI11_012885; beta-glucosidase: FFI11_001940, FFI11_013315, FFI11_017560, FFI11_018270.
